Degradation of flavonoids - Lapidilactobacillus dextrinicus
KEGG pathway ldx00946
Organism: Lapidilactobacillus dextrinicus (Prokaryotes > Bacteria > Bacilli > Lapidilactobacillus)
Derived from the reference map by orthology, which does not show that the pathway is active here.
Only part of this genome's gene assignments is listed here.
Class: Metabolism > Biosynthesis of other secondary metabolites

Flavonoids are polyphenolic compounds with the C6-C3-C6 skeleton structure. Natural flavonoids, including their O-glycoside and C-glycoside forms, are synthesized as plant secondary metabolites and thus ubiquitously found in foods of plant origin. Because of the potential health benefits of dietary flavonoids, there has been much interest in characterizing the involvement of gut microbiome and identifying key metabolites and their interactions. For example, equol metabolized from soy products is known to have estrogenic activity.

Reactions
  Daidzin => Daidzein. Daidzin + H2O <=> Daidzein + beta-D-Glucose (R13051, EC 3.2.1.21). Catalysed by beta-glucosidase: LH506_08200, LH506_08560.
  Genistin => Genistein. Genistin + H2O <=> Genistein + beta-D-Glucose (R13052, EC 3.2.1.21). Catalysed by beta-glucosidase: LH506_08200, LH506_08560.
  Isoquercitrin => Quercetin. Isoquercitrin + H2O <=> Quercetin + beta-D-Glucose (R13065, EC 3.2.1.21). Catalysed by beta-glucosidase: LH506_08200, LH506_08560.
  Naringenin 7-O-beta-D-glucoside => Naringenin. Naringenin 7-O-beta-D-glucoside + H2O <=> Naringenin + beta-D-Glucose (R13081, EC 3.2.1.21). Catalysed by beta-glucosidase: LH506_08200, LH506_08560.
